# DNAJC1
Organism: Homo sapiens

Predicted complexes listed under this subunit:
1. DDX60, DNAJC1 [hu.MAP3]
2. SLC22A23, SLC16A13, DNAJC1, CLEC2D [hu.MAP2]